# Phytohormone action > strigolactone > biosynthesis

Organism: Solanum lycopersicum
Source: MapMan bin assignment (MapMan store resource 539)

Phytohormone action > strigolactone > biosynthesis > carotenoid isomerase (DWARF27) (1):
- Solyc09g065750

Phytohormone action > strigolactone > biosynthesis > carotenoid cleavage dioxygenase (CCD7) (1):
CCD7

Phytohormone action > strigolactone > biosynthesis > carotenoid cleavage dioxygenase (CCD8) (1):
LOC101254620

Phytohormone action > strigolactone > biosynthesis > monooxygenase (MAX1) (1):
- MAX1

Phytohormone action > strigolactone > biosynthesis > oxidoreductase (LBO) (1):
- LOC101266862 (protein LATERAL BRANCHING OXIDOREDUCTASE 1)

Identifier: 11.9.1
Parent bin: Phytohormone action > strigolactone
Child terms with annotated genes: Phytohormone action > strigolactone > biosynthesis > carotenoid isomerase (DWARF27) (1); Phytohormone action > strigolactone > biosynthesis > carotenoid cleavage dioxygenase (CCD7) (1); Phytohormone action > strigolactone > biosynthesis > carotenoid cleavage dioxygenase (CCD8) (1); Phytohormone action > strigolactone > biosynthesis > monooxygenase (MAX1) (1); Phytohormone action > strigolactone > biosynthesis > oxidoreductase (LBO) (1)
